inositol diphosphates biosynthesis in Halopteris paniculata
Subsystem of phaeogem Halopteris paniculata, a genome-scale metabolic model of Halopteris paniculata. It holds 7 reactions and 9 genes.

1. 5-diphosphoinositol-1,2,3,4,6-pentakisphosphate synthase (2.7.1.152-RXN)
   phytate + ATP => 1D-myoinositol 5-diphosphate 1,2,3,4,6-pentakisphosphate + ADP  (cytosol)
   Genes: (H_paniculata_contig8011_16038_1) or (H_paniculata_contig17280_4052_1)

2. ATP:1D-myo-inositol-5-diphosphate-pentakisphosphate phosphotransferase (2.7.4.24-RXN)
   ATP + 1D-myoinositol 5-diphosphate 1,2,3,4,6-pentakisphosphate => 1D-myo-inositol 1,5-bis(diphosphate) 2,3,4,6-tetrakisphosphate + ADP  (cytosol)
   Genes: (H_paniculata_contig1234_1479_1) or (H_paniculata_contig5260_12637_1) or (H_paniculata_contig47057_11714_1) or (H_paniculata_contig3762_9890_1) or (H_paniculata_contig17280_4052_1) or (H_paniculata_contig47057_11714_1 and H_paniculata_contig3762_9890_1 and H_paniculata_contig32147_8654_1 and H_paniculata_contig17280_4052_1) or (H_paniculata_contig1323_2026_1) or (H_paniculata_contig32147_8654_1) or (H_paniculata_contig32147_8654_1 and H_paniculata_contig3762_9890_1)

3. RXN-10979
   ATP + 1D-myoinositol 5-diphosphate 1,2,3,4,6-pentakisphosphate => ADP + 3,5-bisdiphosphoinositol-1D-myo-inositol 2,3,4,6-tetrakisphosphate  (cytosol)
   Genes: (H_paniculata_contig5260_12637_1) or (H_paniculata_contig1234_1479_1) or (H_paniculata_contig47057_11714_1 and H_paniculata_contig3762_9890_1 and H_paniculata_contig32147_8654_1 and H_paniculata_contig17280_4052_1) or (H_paniculata_contig17280_4052_1) or (H_paniculata_contig1323_2026_1) or (H_paniculata_contig47057_11714_1) or (H_paniculata_contig32147_8654_1) or (H_paniculata_contig32147_8654_1 and H_paniculata_contig3762_9890_1) or (H_paniculata_contig3762_9890_1)

4. RXN-10971
   ATP + phytate + H+ => ADP + 1D-myo-inositol 3-diphosphate 1,2,4,5,6-pentakisphosphate  (cytosol)
   Genes: (H_paniculata_contig8011_16038_1) or (H_paniculata_contig17280_4052_1)

5. RXN-10973
   1D-myo-inositol 3-diphosphate 1,2,4,5,6-pentakisphosphate + ATP => 3,5-bisdiphosphoinositol-1D-myo-inositol 2,3,4,6-tetrakisphosphate + ADP + H+  (cytosol)
   Genes: (H_paniculata_contig5260_12637_1) or (H_paniculata_contig1234_1479_1) or (H_paniculata_contig47057_11714_1 and H_paniculata_contig3762_9890_1 and H_paniculata_contig32147_8654_1 and H_paniculata_contig17280_4052_1) or (H_paniculata_contig17280_4052_1) or (H_paniculata_contig1323_2026_1) or (H_paniculata_contig47057_11714_1) or (H_paniculata_contig32147_8654_1) or (H_paniculata_contig32147_8654_1 and H_paniculata_contig3762_9890_1) or (H_paniculata_contig3762_9890_1)

6. ATP:1D-myo-inositol-hexakisphosphate phosphotransferase (RXN-10972)
   ATP + phytate => ADP + 1D-myo-inositol 1-diphosphate 2,3,4,5,6-pentakisphosphate  (cytosol)
   Genes: (H_paniculata_contig5260_12637_1) or (H_paniculata_contig1234_1479_1) or (H_paniculata_contig47057_11714_1 and H_paniculata_contig3762_9890_1 and H_paniculata_contig32147_8654_1 and H_paniculata_contig17280_4052_1) or (H_paniculata_contig17280_4052_1) or (H_paniculata_contig1323_2026_1) or (H_paniculata_contig47057_11714_1) or (H_paniculata_contig32147_8654_1) or (H_paniculata_contig32147_8654_1 and H_paniculata_contig3762_9890_1) or (H_paniculata_contig3762_9890_1)

7. ATP:1D-myo-inositol 1-diphosphate 2,3,4,5,6-pentakisphosphate 5-phosphotransferase (RXN-10974)
   1D-myo-inositol 1-diphosphate 2,3,4,5,6-pentakisphosphate + ATP => 1D-myo-inositol 1,5-bis(diphosphate) 2,3,4,6-tetrakisphosphate + ADP  (cytosol)
   Genes: (H_paniculata_contig1234_1479_1) or (H_paniculata_contig5260_12637_1) or (H_paniculata_contig47057_11714_1) or (H_paniculata_contig8011_16038_1) or (H_paniculata_contig3762_9890_1) or (H_paniculata_contig17280_4052_1) or (H_paniculata_contig47057_11714_1 and H_paniculata_contig3762_9890_1 and H_paniculata_contig32147_8654_1 and H_paniculata_contig17280_4052_1) or (H_paniculata_contig1323_2026_1) or (H_paniculata_contig32147_8654_1) or (H_paniculata_contig32147_8654_1 and H_paniculata_contig3762_9890_1) or (H_paniculata_contig22658_6029_1)

Genes: H_paniculata_contig8011_16038_1, H_paniculata_contig17280_4052_1, H_paniculata_contig1234_1479_1, H_paniculata_contig5260_12637_1, H_paniculata_contig47057_11714_1, H_paniculata_contig3762_9890_1, H_paniculata_contig32147_8654_1, H_paniculata_contig1323_2026_1, H_paniculata_contig22658_6029_1